2529382.3 (emmamglass/ProbioticsAndWomensHealth): Peptidoglycan biosynthesis
Organism: Enterobacter quasihormaechei
8 reactions and 12 genes.
The model file names no subsystems; reactions are grouped by the subsystem or pathway that their identifiers have in BiGG, VMH, KEGG or MetaCyc, so a group may be only a fragment of its pathway.
Gene identifiers with a prefix, such as ema:C1192_08090, appear to be sequence matches in KEGG and can belong to other species.

1. Undecaprenyl-diphosphate phosphohydrolase (rxn03901_c), EC 3.6.1.27
   Bactoprenyl diphosphate + H2O => Undecaprenylphosphate + Phosphate + 2 H+  (cytosol)
   Genes: ema:C1192_08090 or ecle:ECNIH2_19895 or psed:DM292_00360 or eclz:LI64_07380 or tmai:FVE67_06405

2. Udpmurac(Oyl-L-Ala-D-Gamma-Glu-L-Lys-D-Ala-D-Ala):Undecaprenyl-Phosphate Phospho-N-Acetylmuramoyl-Pentapeptide-Transferase (rxn03903_c), EC 2.7.8.13
   UDPMurAc(oyl-L-Ala-D-gamma-Glu-L-Lys-D-Ala-D-Ala) + Undecaprenylphosphate <=> MurAc(oyl-L-Ala-D-gamma-Glu-L-Lys-D-Ala-D-Ala)-diphospho- undecaprenol + UMP  (cytosol)
   Genes: ecle:ECNIH2_04570

3. Udp-N-Acetylmuramoyl-L-Alanyl-Gamma-D-Glutamyl-Meso-2,6-Diaminopimeloyl-D-Alanyl-D-Alanine:Undecaprenyl-Phosphate Phospho-N-Acetylmuramoyl-Pentapeptide-Transferase (rxn03904_c), EC 2.7.8.13
   Undecaprenylphosphate + UDP-N-acetylmuramoyl-L-alanyl-D-glutamyl-6-carboxy-L-lysyl-D-alanyl- D-alanine <=> UMP + Undecaprenyl-diphospho-N-acetylmuramoyl-L-alanyl-D-glutamyl-meso-2-6-diaminopimeloyl-D-alanyl-D-alanine  (cytosol)
   Genes: ecle:ECNIH2_04570

4. Udp-N-Acetyl-D-Glucosamine:Undecaprenyl-Diphospho-N-Acetylmuramoyl-L-Alanyl-Gamma-D-Glutamyl-Meso-2,6-Diaminopimeloyl-D-Alanyl-D-Alanine 4-Beta-N-Acetylglucosaminlytransferase (rxn03408_c), EC 2.4.1.227
   Undecaprenyl-diphospho-N-acetylmuramoyl-L-alanyl-D-glutamyl-meso-2-6-diaminopimeloyl-D-alanyl-D-alanine + UDP-N-acetylglucosamine <=> Undecaprenyl-diphospho-N-acetylmuramoyl--N-acetylglucosamine-L-ala-D-glu-meso-2-6-diaminopimeloyl-D-ala-D-ala + UDP  (cytosol)
   Genes: eclx:LI66_03680 or lxy:O159_16300

5. Udp-N-Acetyl-D-Glucosamine:N-Acetyl-Alpha-D-Muramyl(Oyl-L-Ala-Gamma-D-Glu-L-Lys-D-Ala-D-Ala)-Diphosphoundecaprenol 4-Beta-N-Acetylglucosaminlytransferase (rxn03933_c), EC 2.4.1.227
   MurAc(oyl-L-Ala-D-gamma-Glu-L-Lys-D-Ala-D-Ala)-diphospho- undecaprenol + UDP-N-acetylglucosamine <=> Undecaprenyl-diphospho-N-acetylmuramoyl-(N-acetylglucosamine)-L-alanyl-gamma-D-glutamyl-L-lysyl-D-alanyl-D-alanine + UDP  (cytosol)
   Genes: eclx:LI66_03680 or lxy:O159_16300

6. Udp-N-Acetylmuramoyl-L-Alanyl-D-Glutamyl-L-Lysine:Alanyl-D-Alanine Ligase (Adp-Forming) (rxn03140_c), EC 6.3.2.10
   UDP-N-acetylmuramoyl-L-alanyl-D-glutamyl-L-lysine + ATP + Ala-Ala <=> UDP-N-acetylmuramoyl-L-alanyl-D-glutamyl-L-lysyl-D-alanyl-D-alanine + ADP + Phosphate + H+  (cytosol)
   Genes: kim:G3T16_04170 or hmo:HM1_1592 or halk:CUU95_12670 or ecle:ECNIH2_04565

7. UDP-N-acetylmuramoyl-L-alanyl-D-glutamate:L-lysine ligase (rxn02010_c), EC 6.3.2.7
   ATP + L-Lysine + UDP-N-acetylmuramoyl-L-alanyl-D-glutamate => UDP-N-acetylmuramoyl-L-alanyl-gamma-D-glutamyl-L-lysine + ADP + Phosphate + H+  (cytosol)

8. UDP-N-acetylmuramoyl-L-alanyl-D-glutamyl-L-lysine:alanyl-D-alanine (rxn03141_c), EC 6.3.2.10
   UDP-N-acetylmuramoyl-L-alanyl-gamma-D-glutamyl-L-lysine + ATP + Ala-Ala => UDPMurAc(oyl-L-Ala-D-gamma-Glu-L-Lys-D-Ala-D-Ala) + ADP + Phosphate + H+  (cytosol)